# Pantothenate and CoA biosynthesis - Brevibacillus sedimenti
KEGG pathway ased00770
Organism: Brevibacillus sedimenti (Prokaryotes > Bacteria > Bacilli > Brevibacillus)
Derived from the reference map by orthology, which does not show that the pathway is active here.
Only part of this genome's gene assignments is listed here.
Class: Metabolism > Metabolism of cofactors and vitamins

Pantothenate biosynthesis, valine/L-aspartate => pantothenate (module M00119, complete in this genome):
Step 1: L-Valine <=> 3-Methyl-2-oxobutanoic acid. L-Valine + 2-Oxoglutarate <=> 3-Methyl-2-oxobutanoic acid + L-Glutamate (R01214, EC 2.6.1.42). Catalysed by branched-chain amino acid aminotransferase: IRT44_12170.
Step 2: 3-Methyl-2-oxobutanoic acid => 2-Dehydropantoate. 5,10-Methylenetetrahydrofolate + 3-Methyl-2-oxobutanoic acid + H2O <=> Tetrahydrofolate + 2-Dehydropantoate (R01226, EC 2.1.2.11). Catalysed by 3-methyl-2-oxobutanoate hydroxymethyltransferase: panB (IRT44_14585).
Step 3: 2-Dehydropantoate <=> (R)-Pantoate. (R)-Pantoate + NADP+ <=> 2-Dehydropantoate + NADPH + H+ (R02472, EC 1.1.1.169). Catalysed by 2-dehydropantoate 2-reductase: panE (IRT44_02605), IRT44_08240, IRT44_18540.
Step 4: New starting compound: L-Aspartate => beta-Alanine. L-Aspartate <=> beta-Alanine + CO2 (R00489, EC 4.1.1.11). Catalysed by aspartate 1-decarboxylase: IRT44_14595.
Step 5: (R)-Pantoate + beta-Alanine => Pantothenate. ATP + (R)-Pantoate + beta-Alanine <=> AMP + Diphosphate + Pantothenate (R02473, EC 6.3.2.1). Catalysed by pantoate--beta-alanine ligase: IRT44_14590.

Coenzyme A biosynthesis, pantothenate => CoA (module M00120, complete in this genome):
Step 1: Pantothenate => D-4'-Phosphopantothenate. ATP + Pantothenate <=> ADP + D-4'-Phosphopantothenate (R03018, EC 2.7.1.33). Catalysed by type I pantothenate kinase: IRT44_10030; type III pantothenate kinase: IRT44_05850.
Step 2: D-4'-Phosphopantothenate => (R)-4'-Phosphopantothenoyl-L-cysteine. CTP + D-4'-Phosphopantothenate + L-Cysteine <=> CMP + Diphosphate + (R)-4'-Phosphopantothenoyl-L-cysteine (R04231, EC 6.3.2.5). Catalysed by phosphopantothenoylcysteine decarboxylase / phosphopantothenate---cysteine ligase: IRT44_06670, coaBC (IRT44_18005).
Step 3: (R)-4'-Phosphopantothenoyl-L-cysteine => Pantetheine 4'-phosphate. (R)-4'-Phosphopantothenoyl-L-cysteine <=> Pantetheine 4'-phosphate + CO2 (R03269, EC 4.1.1.36). Catalysed by phosphopantothenoylcysteine decarboxylase / phosphopantothenate---cysteine ligase: IRT44_06670, coaBC.
Step 4: Pantetheine 4'-phosphate <=> Dephospho-CoA. ATP + Pantetheine 4'-phosphate <=> Diphosphate + Dephospho-CoA (R03035, EC 2.7.7.3). Catalysed by pantetheine-phosphate adenylyltransferase: coaD (IRT44_17525).
Step 5: Dephospho-CoA => CoA. ATP + Dephospho-CoA <=> ADP + CoA (R00130, EC 2.7.1.24). Catalysed by dephospho-CoA kinase: IRT44_10475.

Pyrimidine degradation, uracil => beta-alanine, thymine => 3-aminoisobutanoate (module M00046, complete in this genome):
Step 1: Uracil <=> 5,6-Dihydrouracil. 5,6-Dihydrouracil + NAD+ <=> Uracil + NADH + H+ (R00977, EC 1.3.1.1). Catalysed by dihydropyrimidine dehydrogenase (NAD+) subunit PreT: IRT44_15575; dihydropyrimidine dehydrogenase (NAD+) subunit PreA: preA (IRT44_15570).
Step 2: 5,6-Dihydrouracil => 3-Ureidopropionate. 5,6-Dihydrouracil + H2O <=> 3-Ureidopropionate (R02269, EC 3.5.2.2). Catalysed by dihydropyrimidinase: hydA (IRT44_15565).
Step 3: 3-Ureidopropionate => beta-Alanine. 3-Ureidopropionate + H2O <=> beta-Alanine + CO2 + Ammonia (R00905, EC 3.5.1.6). Catalysed by beta-ureidopropionase: IRT44_15560.
Step 4: New starting compound: Thymine => (R)-5,6-Dihydrothymine. (R)-5,6-Dihydrothymine + NAD+ <=> Thymine + NADH + H+ (R11026, EC 1.3.1.1). Catalysed by dihydropyrimidine dehydrogenase (NAD+) subunit PreT: IRT44_15575; dihydropyrimidine dehydrogenase (NAD+) subunit PreA: preA.
Step 5: (R)-5,6-Dihydrothymine => (R)-3-Ureidoisobutyrate. (R)-5,6-Dihydrothymine + H2O <=> (R)-3-Ureidoisobutyrate (R03055, EC 3.5.2.2). Catalysed by dihydropyrimidinase: hydA.
Step 6: (R)-3-Ureidoisobutyrate => (R)-3-Amino-2-methylpropanoate. (R)-3-Ureidoisobutyrate + H2O <=> (R)-3-Amino-2-methylpropanoate + CO2 + Ammonia (R04666, EC 3.5.1.6). Catalysed by beta-ureidopropionase: IRT44_15560.

Further reactions:
  CoA + Apo-[acyl-carrier protein] => Acyl-carrier protein + Adenosine 3',5'-bisphosphate. CoA + Apo-[acyl-carrier protein] <=> Adenosine 3',5'-bisphosphate + Acyl-carrier protein (R01625, EC 2.7.8.7). Catalysed by holo-[acyl-carrier protein] synthase: acpS (IRT44_07315).
  Pyruvate => (S)-2-Acetolactate. (S)-2-Acetolactate + CO2 <=> 2 Pyruvate (R00226, EC 2.2.1.6). Catalysed by acetolactate synthase I/II/III large subunit: ilvB (IRT44_10715); acetolactate synthase I/III small subunit: ilvN (IRT44_10720).
  (S)-2-Acetolactate => (R)-2,3-Dihydroxy-3-methylbutanoate. (R)-2,3-Dihydroxy-3-methylbutanoate + NADP+ <=> (S)-2-Acetolactate + NADPH + H+ (R04439, EC 1.1.1.86). Catalysed by ketol-acid reductoisomerase: ilvC (IRT44_10725).
  (R)-2,3-Dihydroxy-3-methylbutanoate => 3-Methyl-2-oxobutanoic acid. (R)-2,3-Dihydroxy-3-methylbutanoate <=> 3-Methyl-2-oxobutanoic acid + H2O (R04441, EC 4.2.1.9). Catalysed by dihydroxy-acid dehydratase: ilvD (IRT44_01015), IRT44_16610.
  Pantetheine => Pantetheine 4'-phosphate. ATP + Pantetheine <=> ADP + Pantetheine 4'-phosphate (R02971, EC 2.7.1.33). Catalysed by type I pantothenate kinase: IRT44_10030; type III pantothenate kinase: IRT44_05850.
  N-((R)-Pantothenoyl)-L-cysteine => (R)-4'-Phosphopantothenoyl-L-cysteine. ATP + N-((R)-Pantothenoyl)-L-cysteine <=> ADP + (R)-4'-Phosphopantothenoyl-L-cysteine (R04391, EC 2.7.1.33). Catalysed by type I pantothenate kinase: IRT44_10030; type III pantothenate kinase: IRT44_05850.

Modules complete in this genome:
  Valine/isoleucine biosynthesis, pyruvate => valine / 2-oxobutanoate => isoleucine (M00019)
  Pyrimidine degradation, uracil => beta-alanine, thymine => 3-aminoisobutanoate (M00046)
  Pantothenate biosynthesis, valine/L-aspartate => pantothenate (M00119)
  Coenzyme A biosynthesis, pantothenate => CoA (M00120)
